Lipid IV(A) biosynthesis in Nitrosomonas ureae

Class: Glycolipid biosynthesis. Proteins placed by automatic annotation (unreviewed entries).

Sub-pathway: lipid IV(A) from (3R)-3-hydroxytetradecanoyl-[acyl-carrier-protein] and UDP-N-acetyl-alpha-D-glucosamine
Step 6 of 6: tetraacyldisaccharide 4'-kinase (EC 2.7.1.130). Genes: lpxK (SAMN05216406_11085, A0A1H2EA36)
  a lipid A disaccharide + ATP = a lipid IVA + ADP + H(+) [RHEA:67840]
